A KEGG organism pathway
Organism: Leuconostoc pseudomesenteroides (Prokaryotes > Bacteria > Bacilli > Leuconostoc)
Projected from a reference pathway through KEGG orthologs, so not all of it need apply to this organism.

## Reactions
* Thiosulfate => Tetrathionate. 2 Thiosulfate + Decylubiquinone <=> Tetrathionate + Decylubiquinol (R07177, EC 1.8.5.2). Catalysed by thiosulfate dehydrogenase (quinone) large subunit: FGL85_02060.
* 3'-Phosphoadenylyl sulfate => Adenylyl sulfate. 3'-Phosphoadenylyl sulfate + H2O <=> Adenylyl sulfate + Orthophosphate (R00508, EC 3.1.3.7). Catalysed by bifunctional oligoribonuclease and PAP phosphatase NrnA: FGL85_10425.
* O-Succinyl-L-homoserine + Hydrogen sulfide => Succinate + L-Homocysteine. O-Succinyl-L-homoserine + Hydrogen sulfide <=> L-Homocysteine + Succinate (R01288, EC 2.5.1.48). Catalysed by cystathionine gamma-synthase: FGL85_03685.
* L-Homoserine => O-Succinyl-L-homoserine. Succinyl-CoA + L-Homoserine <=> CoA + O-Succinyl-L-homoserine (R01777, EC 2.3.1.46). Catalysed by homoserine O-succinyltransferase/O-acetyltransferase: FGL85_03680.

The pathway described above: Sulfur metabolism - Leuconostoc pseudomesenteroides
KEGG pathway lpse00920
Class: Metabolism > Energy metabolism

Sulfur is an essential element for life and the metabolism of organic sulfur compounds plays an important role in the global sulfur cycle. Sulfur occurs in various oxidation states ranging from +6 in sulfate to -2 in sulfide (H2S). Sulfate reduction can occur in both an energy consuming assimilatory pathway and an energy producing dissimilatory pathway. The assimilatory pathway, which is found in a wide range of organisms, produces reduced sulfur compounds for the biosynthesis of S-containing amino acids and does not lead to direct excretion of sulfide. In the dissimilatory pathway, which is restricted to obligatory anaerobic bacterial and archaeal lineages, sulfate (or sulfur) is the terminal electron acceptor of the respiratory chain producing large quantities of inorganic sulfide. Both pathways start from the activation of sulfate by reaction with ATP to form adenylyl sulfate (APS). In the assimilatory pathway APS is converted to 3'-phosphoadenylyl sulfate (PAPS) and then reduced to sulfite, and sulfite is further reduced to sulfide by the assimilatory sulfite reductase. In the dissimilatory pathway APS is directly reduced to sulfite, and sulfite is further reduced to sulfide by the dissimilatory sulfite reductase. The capacity for oxidation of sulfur is quite widespread among bacteria and archaea, comprising phototrophs and chemolithoautotrophs. The SOX (sulfur-oxidation) system is a well-known sulfur oxidation pathway and is found in both photosynthetic and non-photosynthetic sulfur-oxidizing bacteria. Green sulfur bacteria and purple sulfur bacteria carry out anoxygenic photosynthesis with reduced sulfur compounds such as sulfide and elemental sulfur, as well as thiosulfate (in some species with the SOX system), as the electron donor for photoautotrophic growth. In some chemolithoautotrophic sulfur oxidizers (such as Thiobacillus denitrificans), it has been suggested that dissimilatory sulfur reduction enzymes operate in the reverse direction, forming a sulfur oxidation pathway from sulfite to APS and then to sulfate.
